Coenzyme metabolism > molybdenum cofactor biosynthesis > molybdopterin biosynthesis > sulphurylase (CNX5)
Sequoiadendron giganteum, MapMan bin assignment (PLAZA 5.0)

Identifier: 7.1.2.1
Parent bin: Coenzyme metabolism > molybdenum cofactor biosynthesis > molybdopterin biosynthesis

Genes assigned to this bin (1):
- SEGI_15101
